Organism: Manihot esculenta
Source: MapMan bin assignment (MapMan store resource 540)

Regulatory protein (3):
manes.03g137100, LOC110626129, LOC110602202

MapMan bin: Vesicle trafficking > endocytic trafficking > endocytic recycling
Identifier: 22.3.3
Parent bin: Vesicle trafficking > endocytic trafficking
Child terms with annotated genes: Vesicle trafficking > endocytic trafficking > endocytic recycling > regulatory protein (EHD) (3)
